# Cyanoamino acid metabolism - Novosphingobium aromaticivorans
KEGG pathway nar00460
Organism: Novosphingobium aromaticivorans (Prokaryotes > Bacteria > Alphaproteobacteria > Novosphingobium)
Derived from the reference map by orthology, which does not show that the pathway is active here.
Class: Metabolism > Metabolism of other amino acids

Reactions:
* L-Asparagine => L-Aspartate. L-Asparagine + H2O <=> L-Aspartate + Ammonia (R00485, EC 3.5.1.1). Catalysed by L-asparaginase: Saro_0548.
* 3-Cyano-L-alanine => gamma-Glutamyl-beta-cyanoalanine. 3-Cyano-L-alanine + L-Glutamate <=> gamma-Glutamyl-beta-cyanoalanine + H2O (R03970, EC 2.3.2.2). Catalysed by gamma-glutamyltranspeptidase / glutathione hydrolase: Saro_0192.
* 3-Aminopropiononitrile => gamma-Glutamyl-beta-aminopropiononitrile. 3-Aminopropiononitrile + L-Glutamate <=> gamma-Glutamyl-beta-aminopropiononitrile + H2O (R03971, EC 2.3.2.2). Catalysed by gamma-glutamyltranspeptidase / glutathione hydrolase: Saro_0192.
* Dhurrin => (S)-4-Hydroxymandelonitrile. Dhurrin + H2O <=> (S)-4-Hydroxymandelonitrile + beta-D-Glucose (R10035, EC 3.2.1.21). Catalysed by beta-glucosidase: Saro_1729, Saro_2419, Saro_1611, Saro_1719; beta-glucosidase: Saro_0789, Saro_0542.
* Glycine <=> L-Serine. 5,10-Methylenetetrahydrofolate + Glycine + H2O <=> Tetrahydrofolate + L-Serine (R00945, EC 2.1.2.1). Catalysed by glycine hydroxymethyltransferase: Saro_2240.
* Prunasin => Mandelonitrile. Prunasin + H2O <=> Mandelonitrile + D-Glucose (R02558, EC 3.2.1.21). Catalysed by beta-glucosidase: Saro_1729, Saro_2419, Saro_1611, Saro_1719; beta-glucosidase: Saro_0789, Saro_0542.
* Amygdalin => Prunasin. Prunasin + D-Glucose <=> Amygdalin + H2O (R02985, EC 3.2.1.21). Catalysed by beta-glucosidase: Saro_1729, Saro_2419, Saro_1611, Saro_1719; beta-glucosidase: Saro_0789, Saro_0542.
* Lotaustralin => (2R)-2-Hydroxy-2-methylbutanenitrile. Lotaustralin + H2O <=> (2R)-2-Hydroxy-2-methylbutanenitrile + beta-D-Glucose (R10039, EC 3.2.1.21). Catalysed by beta-glucosidase: Saro_1729, Saro_2419, Saro_1611, Saro_1719; beta-glucosidase: Saro_0789, Saro_0542.
* Linamarin => Acetone cyanohydrin. Linamarin + H2O <=> Acetone cyanohydrin + beta-D-Glucose (R10040, EC 3.2.1.21). Catalysed by beta-glucosidase: Saro_1729, Saro_2419, Saro_1611, Saro_1719; beta-glucosidase: Saro_0789, Saro_0542.
